Lysine biosynthesis - Agrococcus phoenicis
KEGG pathway aphn00300
Organism: Agrococcus phoenicis (Prokaryotes > Bacteria > Actinomycetota > Agrococcus)
Projected from a reference pathway through KEGG orthologs, so not all of it need apply to this organism.
Only part of this genome's gene assignments is listed here.
Class: Metabolism > Amino acid metabolism

Reactions:
- (2S,4S)-4-Hydroxy-2,3,4,5-tetrahydrodipicolinate => 2,3,4,5-Tetrahydrodipicolinate. 2,3,4,5-Tetrahydrodipicolinate + NAD+ + H2O <=> (2S,4S)-4-Hydroxy-2,3,4,5-tetrahydrodipicolinate + NADH + H+ (R04198, EC 1.17.1.8). Catalysed by 4-hydroxy-tetrahydrodipicolinate reductase: dapB (AA0Z99_07210).
- (2S,4S)-4-Hydroxy-2,3,4,5-tetrahydrodipicolinate => 2,3,4,5-Tetrahydrodipicolinate. 2,3,4,5-Tetrahydrodipicolinate + NADP+ + H2O <=> (2S,4S)-4-Hydroxy-2,3,4,5-tetrahydrodipicolinate + NADPH + H+ (R04199, EC 1.17.1.8). Catalysed by 4-hydroxy-tetrahydrodipicolinate reductase: dapB.
- LL-2,6-Diaminoheptanedioate <=> meso-2,6-Diaminoheptanedioate (R02735, EC 5.1.1.7). Catalysed by diaminopimelate epimerase: dapF (AA0Z99_07120).
